One subsystem of EMBL GEMs Aeromonas simiae CIP 107798, a genome-scale metabolic model of Aeromonas simiae CIP 107798: 12 reactions and 7 genes.
The model file names no subsystems; reactions are grouped by the subsystem or pathway that their identifiers have in BiGG, VMH, KEGG or MetaCyc, so a group may be only a fragment of its pathway.

reaction | equation | compartment | EC | gene rule | PMID
Murein D,D-carboxypeptidase (murein5p3p) (periplasm) | H2O + Two linked disacharide pentapeptide and tripeptide murein units (uncrosslinked, middle of chain) -> D-Alanine + Two linked disacharide tetrapeptide and tripeptide murein units (uncrosslinked, middle of chain) | periplasm | 3.4.16.4 | WP_042046835.1 or WP_042047524.1 | -
Murein L,D-carboxypeptidase (murein4p3p) (periplasm) | H2O + Two linked disacharide tetrapeptide and tripeptide murein units (uncrosslinked, middle of chain) -> D-Alanine + Two linked disacharide tripeptide murein units (uncrosslinked, middle of chain) | periplasm | 3.4.17.13 | - | -
Murein polymerizing transglycosylase | 2 Undecaprenyl-diphospho-N-acetylmuramoyl-(N-acetylglucosamine)-L-ala-D-glu-meso-2,6-diaminopimeloyl-D-ala-D-ala [cytosol] -> 2 H+ [cytosol] + 2 Undecaprenyl diphosphate [cytosol] + Two linked disacharide pentapeptide murein units (uncrosslinked, middle of chain) [periplasm] | several | - | WP_042046708.1 or WP_042048699.1 or (WP_042046039.1 and WP_042046708.1) or (WP_042046039.1 and WP_042048699.1) | -
Murein crosslinking transpeptidase 1A:(A2pm->D-ala) (periplasm) | Two linked disacharide pentapeptide murein units (uncrosslinked, middle of chain) -> D-Alanine + Two disacharide linked murein units, pentapeptide crosslinked tetrapeptide (A2pm->D-ala) (middle of chain) | periplasm | - | WP_042046708.1 or WP_042046837.1 or WP_042048699.1 | -
Murein D,D-carboxypeptidase (murein5px4p) (periplasm) | H2O + Two disacharide linked murein units, pentapeptide crosslinked tetrapeptide (A2pm->D-ala) (middle of chain) -> D-Alanine + Two disacharide linked murein units, tetrapeptide corsslinked tetrapeptide (A2pm->D-ala) (middle of chain) | periplasm | 3.4.16.4 | WP_042046835.1 or WP_042047524.1 | -
Murein L,D-carboxypeptidase (murein5px4p) (periplasm) | H2O + Two disacharide linked murein units, pentapeptide crosslinked tetrapeptide (A2pm->D-ala) (middle of chain) -> D-Alanyl-D-alanine + Two disacharide linked murein units, tripeptide crosslinked tetrapeptide (A2pm->D-ala) (middle of chain) | periplasm | 3.4.17.13 | - | -
Murein crosslinking transpeptidase 1B:(A2pm->A2pm) (periplasm) | Two linked disacharide pentapeptide murein units (uncrosslinked, middle of chain) -> D-Alanyl-D-alanine + Two disacharide linked murein units, pentapeptide corsslinked tripeptide (A2pm->A2pm) (middle of chain) | periplasm | - | WP_042046708.1 or WP_042048699.1 | -
Murein D,D-carboxypeptidase (murein5p5p) (periplasm) | H2O + Two linked disacharide pentapeptide murein units (uncrosslinked, middle of chain) -> D-Alanine + Two linked disacharide pentapeptide and tetrapeptide murein units (uncrosslinked, middle of chain) | periplasm | 3.4.16.4 | WP_042046835.1 or WP_042047524.1 | -
Murein D,D-carboxypeptidase (murein5p4p) (periplasm) | H2O + Two linked disacharide pentapeptide and tetrapeptide murein units (uncrosslinked, middle of chain) -> D-Alanine + Two linked disacharide tetrapeptide murein units (uncrosslinked, middle of chain) | periplasm | 3.4.16.4 | WP_042046835.1 or WP_042047524.1 | -
Murein polymerizing transglycosylase 2 (three linked units) | Undecaprenyl-diphospho-N-acetylmuramoyl-(N-acetylglucosamine)-L-ala-D-glu-meso-2,6-diaminopimeloyl-D-ala-D-ala [cytosol] + Two linked disacharide pentapeptide murein units (uncrosslinked, middle of chain) [periplasm] -> H+ [cytosol] + Undecaprenyl diphosphate [cytosol] + Three linked disacharide pentapeptide murein units (uncrosslinked, middle of chain) [periplasm] | several | - | WP_042046708.1 or WP_042047295.1 or WP_042048699.1 or (WP_042046039.1 and WP_042046708.1) or (WP_042046039.1 and WP_042048699.1) | -
Murein crosslinking transpeptidase 1A:(A2pm->D-ala) (periplasm) | Three linked disacharide pentapeptide murein units (uncrosslinked, middle of chain) -> 2 D-Alanine + Three disacharide linked murein units (pentapeptide crosslinked tetrapeptide (A2pm->D-ala) tetrapeptide corsslinked tetrapeptide (A2pm->D-ala)) (middle of chain) | periplasm | - | WP_042046708.1 or WP_042046837.1 or WP_042048699.1 | -
Murein D,D-carboxypeptidase (murein5px4px4p) (periplasm) | H2O + Three disacharide linked murein units (pentapeptide crosslinked tetrapeptide (A2pm->D-ala) tetrapeptide corsslinked tetrapeptide (A2pm->D-ala)) (middle of chain) -> D-Alanine + Three disacharide linked murein units (tetrapeptide crosslinked tetrapeptide (A2pm->D-ala) & tetrapeptide corsslinked tetrapeptide (A2pm->D-ala)) (middle of chain) | periplasm | 3.4.16.4 | WP_042046835.1 or WP_042047524.1 | -

Genes: WP_042046708.1, WP_042046837.1, WP_042048699.1, WP_042046835.1, WP_042047524.1, WP_042046039.1, WP_042047295.1

Subsystem: Murein Biosynthesis